One subsystem of EMBL GEMs Chromobacterium amazonense DSM 26508, a genome-scale metabolic model of Chromobacterium amazonense DSM 26508: 109 reactions and 66 genes.
The model file names no subsystems; reactions are grouped by the subsystem or pathway that their identifiers have in BiGG, VMH, KEGG or MetaCyc, so a group may be only a fragment of its pathway.

1. 2',3'-cyclic-nucleotide phosphodiesterase (UMP) (periplasm), EC 3.1.4.16
   2',3'-Cyclic UMP + H2O → 3'-UMP + H+  (periplasm)
   Genes: WP_071109378.1

2. 3'-nucleotidase (UMP) (periplasm), EC 3.1.3.6
   3'-UMP + H2O → Phosphate + Uridine  (periplasm)
   Genes: WP_071109378.1

3. 2',3'-cyclic-nucleotide phosphodiesterase (CMP) (periplasm), EC 3.1.4.16
   2',3'-Cyclic CMP + H2O → 3'-cmp + H+  (periplasm)
   Genes: WP_071109378.1

4. 3'-nucleotidase (CMP) (periplasm), EC 3.1.3.6
   3'-cmp + H2O → Cytidine + Phosphate  (periplasm)
   Genes: WP_071109378.1

5. 2',3'-cyclic-nucleotide phosphodiesterase (AMP) (periplasm), EC 3.1.4.16
   2',3'-Cyclic AMP + H2O → 3'-AMP + H+  (periplasm)
   Genes: WP_071109378.1

6. 3'-nucleotidase (AMP) (periplasm), EC 3.1.3.6
   3'-AMP + H2O → Adenosine + Phosphate  (periplasm)
   Genes: WP_071109378.1

7. 2',3'-cyclic-nucleotide phosphodiesterase (GMP) (periplasm), EC 3.1.4.16
   2',3'-Cyclic GMP + H2O → 3'-GMP + H+  (periplasm)
   Genes: WP_071109378.1

8. 3'-nucleotidase (GMP) (periplasm), EC 3.1.3.6
   3'-GMP + H2O → Guanosine + Phosphate  (periplasm)
   Genes: WP_071109378.1

9. Adenylate kinase, EC 2.7.4.3
   AMP + ATP ⇌ 2 ADP  (cytosol)
   Genes: WP_071109010.1

10. Adentylate kinase (GTP), EC 2.7.4.4
   AMP + GTP ⇌ ADP + GDP  (cytosol)
   Genes: WP_071109010.1

11. Ap4A synthetase, EC 2.7.7
   2 ATP + H+ → P1,P4-Bis(5'-adenosyl) tetraphosphate + Diphosphate  (cytosol)
   Genes: WP_071109682.1

12. Ap4A hydrolase, EC 3.6.1.41
   P1,P4-Bis(5'-adenosyl) tetraphosphate + H2O → 2 ADP + 2 H+  (cytosol)
   Genes: WP_043623116.1

13. ATP amine hydrolysis (spontaneous), EC 3.5.4.18
   ATP + H+ + H2O → ITP + Ammonium  (cytosol)
   Genes: none (spontaneous)

14. Adentylate kinase (ITP)
   AMP + ITP ⇌ ADP + IDP  (cytosol)
   Genes: WP_071109010.1

15. Nucleoside-triphosphatase (ITP), EC 3.6.1.5
   H2O + ITP → H+ + IDP + Phosphate  (cytosol)
   Genes: WP_043625423.1

16. Nucleoside triphosphate pyrophosphorylase (itp), EC 3.6.1.8
   H2O + ITP → H+ + IMP + Diphosphate  (cytosol)
   Genes: WP_071109979.1

17. 5'-nucleotidase (IMP), EC 3.1.3.5
   H2O + IMP → Inosine + Phosphate  (cytosol)
   Genes: WP_043624406.1 or WP_071110865.1

18. Purine-nucleoside phosphorylase (Inosine), EC 2.4.2.15
   Inosine + Phosphate ⇌ Hypoxanthine + Alpha-D-Ribose 1-phosphate  (cytosol)
   Genes: WP_043621691.1

19. Hypoxanthine dehydrogenase, EC 1.17.1.4
   H2O + Hypoxanthine + NAD+ → H+ + NADH + Xanthine  (cytosol)
   Genes: WP_071109402.1 or WP_071109405.1

20. Purine-nucleoside phosphorylase (Xanthosine), EC 2.4.2.1
   Phosphate + Xanthosine ⇌ Alpha-D-Ribose 1-phosphate + Xanthine  (cytosol)
   Genes: WP_043621691.1

21. Purine-nucleoside phosphorylase (Adenosine), EC 2.4.2.1
   Adenosine + Phosphate ⇌ Adenine + Alpha-D-Ribose 1-phosphate  (cytosol)
   Genes: WP_043621691.1

22. Adenine phosphoribosyltransferase, EC 2.4.2.8
   Adenine + 5-Phospho-alpha-D-ribose 1-diphosphate → AMP + Diphosphate  (cytosol)
   Genes: WP_071109152.1

23. Purine-nucleoside phosphorylase (Deoxyadenosine), EC 2.4.2.1
   Deoxyadenosine + Phosphate ⇌ 2-Deoxy-D-ribose 1-phosphate + Adenine  (cytosol)
   Genes: WP_043621691.1

24. Deoxyuridine phosphorylase, EC 2.4.2.4
   Deoxyuridine + Phosphate ⇌ 2-Deoxy-D-ribose 1-phosphate + Uracil  (cytosol)
   Genes: WP_043621691.1 or WP_071109451.1

25. Purine-nucleoside phosphorylase (Deoxyguanosine), EC 2.4.2.4
   Deoxyguanosine + Phosphate ⇌ 2-Deoxy-D-ribose 1-phosphate + Guanine  (cytosol)
   Genes: WP_043621691.1

26. Purine-nucleoside phosphorylase (Deoxyinosine), EC 2.4.2.4
   Deoxyinosine + Phosphate ⇌ 2-Deoxy-D-ribose 1-phosphate + Hypoxanthine  (cytosol)
   Genes: WP_043621691.1

27. Thymidine phosphorylase, EC 2.4.2.4
   Phosphate + Thymidine ⇌ 2-Deoxy-D-ribose 1-phosphate + Thymine  (cytosol)
   Genes: WP_071109451.1

28. Hypoxanthine phosphoribosyltransferase (Hypoxanthine), EC 2.4.2.8
   Hypoxanthine + 5-Phospho-alpha-D-ribose 1-diphosphate → IMP + Diphosphate  (cytosol)
   Genes: WP_043627907.1

29. Guanine deaminase, EC 3.5.4.3
   Guanine + H+ + H2O → Ammonium + Xanthine  (cytosol)
   Genes: WP_071109772.1

30. Xanthine dehydrogenase, EC 1.17.1.4
   H2O + NAD+ + Xanthine → H+ + NADH + Urate  (cytosol)
   Genes: WP_071109402.1 or WP_071109405.1

31. Guanine phosphoribosyltransferase, EC 2.4.2.8
   Guanine + 5-Phospho-alpha-D-ribose 1-diphosphate → GMP + Diphosphate  (cytosol)
   Genes: WP_043627907.1

32. Guanylate kinase (GMP:ATP), EC 2.7.4.8
   ATP + GMP ⇌ ADP + GDP  (cytosol)
   Genes: WP_071108912.1 or WP_071109150.1

33. 5'-nucleotidase (GMP), EC 3.1.3.5
   GMP + H2O → Guanosine + Phosphate  (cytosol)
   Genes: WP_043624406.1 or WP_071109378.1 or WP_071110865.1

34. Purine-nucleoside phosphorylase (Guanosine), EC 2.4.2.15
   Guanosine + Phosphate ⇌ Guanine + Alpha-D-Ribose 1-phosphate  (cytosol)
   Genes: WP_043621691.1

35. Uracil phosphoribosyltransferase, EC 2.4.2.9
   5-Phospho-alpha-D-ribose 1-diphosphate + Uracil → Diphosphate + UMP  (cytosol)
   Genes: WP_043624263.1

36. 5'-nucleotidase (UMP), EC 3.1.3.5
   H2O + UMP → Phosphate + Uridine  (cytosol)
   Genes: WP_043624406.1 or WP_071109272.1 or WP_071109378.1 or WP_071110865.1

37. Uridine kinase  ATPUridine, EC 2.7.1.48
   ATP + Uridine → ADP + H+ + UMP  (cytosol)
   Genes: WP_043628282.1

38. UMP kinase, EC 2.7.4.4
   ATP + UMP ⇌ ADP + UDP  (cytosol)
   Genes: WP_071108411.1 or WP_071108521.1

39. Uridine kinase (GTP:Uridine), EC 2.7.1.48
   GTP + Uridine → GDP + H+ + UMP  (cytosol)
   Genes: WP_043628282.1

40. Cytosine deaminase, EC 3.5.4.1
   Cytosine + H+ + H2O → Ammonium + Uracil  (cytosol)
   Genes: WP_071109104.1

41. Cytidylate kinase (CMP), EC 2.7.4.25
   ATP + CMP ⇌ ADP + CDP  (cytosol)
   Genes: WP_071108411.1

42. Nucleoside-diphosphate kinase (ATP:CDP), EC 2.7.4.6
   ATP + CDP ⇌ ADP + CTP  (cytosol)
   Genes: WP_071108193.1 or WP_071109010.1

43. Nucleoside-triphosphatase (CTP), EC 3.6.1.5
   CTP + H2O → CDP + H+ + Phosphate  (cytosol)
   Genes: WP_043625423.1

44. Ribonucleoside-diphosphate reductase (CDP), EC 1.17.4.1
   CDP + Reduced thioredoxin → DCDP + H2O + Oxidized thioredoxin  (cytosol)
   Genes: WP_043625554.1 or WP_043628244.1 or WP_071110230.1 or (WP_071108852.1 and WP_083340802.1)

45. Cytidylate kinase (dCMP), EC 2.7.4.25
   ATP + DCMP ⇌ ADP + DCDP  (cytosol)
   Genes: WP_071108411.1

46. Nucleoside-diphosphate kinase (ATP:dCDP), EC 2.7.4.6
   ATP + DCDP ⇌ ADP + DCTP  (cytosol)
   Genes: WP_071108193.1 or WP_071109010.1

47. DCTP deaminase, EC 3.5.4.13
   DCTP + H+ + H2O → DUTP + Ammonium  (cytosol)
   Genes: WP_071108199.1

48. DUTP diphosphatase, EC 3.6.1.23
   DUTP + H2O → DUMP + H+ + Diphosphate  (cytosol)
   Genes: WP_071109429.1

49. 5'-nucleotidase (dUMP), EC 3.1.3.89
   DUMP + H2O → Deoxyuridine + Phosphate  (cytosol)
   Genes: WP_043624406.1 or WP_071109272.1 or WP_071109378.1 or WP_071110865.1

50. Deoxyuridine kinase (ATP:Deoxyuridine), EC 2.7.1.21
   ATP + Deoxyuridine → ADP + DUMP + H+  (cytosol)
   Genes: WP_071110558.1

51. Thymidylate synthase, EC 2.1.1.45
   DUMP + 5,10-Methylenetetrahydrofolate → 7,8-Dihydrofolate + DTMP  (cytosol)
   Genes: WP_043623692.1

52. DTMP kinase, EC 2.7.4.9
   ATP + DTMP ⇌ ADP + DTDP  (cytosol)
   Genes: WP_071109440.1

53. Nucleoside-diphosphate kinase (ATP:dTDP), EC 2.7.4.6
   ATP + DTDP ⇌ ADP + DTTP  (cytosol)
   Genes: WP_071108193.1 or WP_071109010.1

54. 5'-nucleotidase (dTMP), EC 3.1.3.89
   DTMP + H2O → Phosphate + Thymidine  (cytosol)
   Genes: WP_043624406.1 or WP_071109272.1 or WP_071109378.1 or WP_071110865.1

55. Thymidine kinase (ATP:thymidine), EC 2.7.1.21
   ATP + Thymidine → ADP + DTMP + H+  (cytosol)
   Genes: WP_071110558.1

56. Uridylate kinase (dUMP), EC 2.7.4.9
   ATP + DUMP ⇌ ADP + DUDP  (cytosol)
   Genes: WP_071108521.1

57. Nucleoside-diphosphate kinase (ATP:dUDP), EC 2.7.4.6
   ATP + DUDP ⇌ ADP + DUTP  (cytosol)
   Genes: WP_071108193.1 or WP_071109010.1

58. Nucleoside triphosphate pyrophosphorylase (dctp), EC 3.6.1.65
   DCTP + H2O → DCMP + H+ + Diphosphate  (cytosol)
   Genes: WP_071109356.1 or WP_083340955.1

59. 5'-nucleotidase (dCMP), EC 3.1.3.89
   DCMP + H2O → Deoxycytidine + Phosphate  (cytosol)
   Genes: WP_043624406.1 or WP_071109378.1 or WP_071110865.1

60. Deoxycytidine deaminase, EC 3.5.4.5
   Deoxycytidine + H+ + H2O → Deoxyuridine + Ammonium  (cytosol)
   Genes: WP_052246756.1

61. Nucleoside triphosphate pyrophosphorylase (ctp), EC 3.6.1.8
   CTP + H2O → CMP + H+ + Diphosphate  (cytosol)
   Genes: WP_071109356.1 or WP_083340955.1

62. Ribonucleoside triphosphate reductase  CTP, EC 1.17.4.2
   CTP + Reduced thioredoxin → DCTP + H2O + Oxidized thioredoxin  (cytosol)
   Genes: WP_071108517.1

63. Diguanylate cyclase
   2 GTP → 2 Diphosphate + Cyclic diguanosine monophosphate  (cytosol)
   Genes: WP_043620963.1 or WP_043623806.1 or WP_052247054.1 or WP_071108694.1 or WP_071108755.1 or WP_071108808.1 or WP_071109084.1 or WP_071109232.1 or WP_071109521.1 or WP_071109669.1 or WP_071109752.1 or WP_071110156.1 or WP_071110361.1 or WP_071110922.1 or WP_083340815.1 or WP_083340937.1 or WP_083340973.1 or WP_083341045.1

64. GTP amine hydrolysis (spontaneous)
   GTP + H+ + H2O → Ammonium + XTP  (cytosol)
   Genes: none (spontaneous)

65. Nucleoside triphosphate pyrophosphorylase (xtp), EC 3.6.1.66
   H2O + XTP → H+ + Diphosphate + Xanthosine 5'-phosphate  (cytosol)
   Genes: WP_071109979.1

66. 5'-nucleotidase (XMP), EC 3.1.3.5
   H2O + Xanthosine 5'-phosphate → Phosphate + Xanthosine  (cytosol)
   Genes: WP_043624406.1 or WP_071109378.1 or WP_071110865.1

67. Linear diguanylate phosphodiesterase
   H2O + 5-Phosphoguanylyl(3->5)guanosine → 2 GMP + H+  (cytosol)

68. Nucleoside-diphosphate kinase (ATP:GDP), EC 2.7.4.6
   ATP + GDP ⇌ ADP + GTP  (cytosol)
   Genes: WP_071108193.1 or WP_071109010.1

69. Nucleoside-diphosphate kinase (ATP:UDP), EC 2.7.4.6
   ATP + UDP ⇌ ADP + UTP  (cytosol)
   Genes: WP_071108193.1 or WP_071109010.1

70. Ribonucleoside triphosphate reductase  UTP, EC 1.17.4.2
   Reduced thioredoxin + UTP → DUTP + H2O + Oxidized thioredoxin  (cytosol)
   Genes: WP_071108517.1

71. Nicotinate-nucleotide adenylyltransferase, EC 2.7.7.18
   ATP + H+ + Nicotinate D-ribonucleotide ⇌ Deamino-NAD+ + Diphosphate  (cytosol)
   Genes: WP_052246594.1 or WP_071109732.1

72. 5'-nucleotidase (XMP), EC 3.1.3.5
   H2O + Xanthosine 5'-phosphate → Phosphate + Xanthosine  (periplasm)
   Genes: WP_071109428.1 or WP_071110865.1

73. 5'-nucleotidase (IMP), EC 3.1.3.5
   H2O + IMP → Inosine + Phosphate  (periplasm)
   Genes: WP_071109428.1 or WP_071110865.1

74. 5'-nucleotidase (dIMP) (periplasm)
   DIMP + H2O → Deoxyinosine + Phosphate  (periplasm)
   Genes: WP_071110865.1

75. 5'-nucleotidase (dUMP), EC 3.1.3.89
   DUMP + H2O → Deoxyuridine + Phosphate  (periplasm)
   Genes: WP_071110865.1

76. 5'-nucleotidase (UMP), EC 3.1.3.5
   H2O + UMP → Phosphate + Uridine  (periplasm)
   Genes: WP_071109428.1 or WP_071110865.1

77. 5'-nucleotidase (dCMP), EC 3.1.3.89
   DCMP + H2O → Deoxycytidine + Phosphate  (periplasm)
   Genes: WP_071109428.1 or WP_071110865.1

78. 5'-nucleotidase (CMP), EC 3.1.3.91
   CMP + H2O → Cytidine + Phosphate  (cytosol)
   Genes: WP_043624406.1 or WP_071109378.1 or WP_071110865.1

79. Cytidine deaminase, EC 3.5.4.5
   Cytidine + H+ + H2O → Ammonium + Uridine  (cytosol)
   Genes: WP_052246756.1

80. ATP:cytidine 5'-phosphotransferase, EC 2.7.1.48
   ATP + Cytidine → ADP + CMP + H+  (cytosol)
   Genes: WP_043628282.1

81. Cytidine kinase (GTP), EC 2.7.1.48
   Cytidine + GTP → CMP + GDP + H+  (cytosol)
   Genes: WP_043628282.1

82. 5'-nucleotidase (CMP), EC 3.1.3.91
   CMP + H2O → Cytidine + Phosphate  (periplasm)
   Genes: WP_071109428.1 or WP_071110865.1

83. 5'-nucleotidase (dTMP), EC 3.1.3.89
   DTMP + H2O → Phosphate + Thymidine  (periplasm)
   Genes: WP_071109428.1 or WP_071110865.1

84. 5'-nucleotidase (dAMP), EC 3.1.3.89
   DAMP + H2O → Deoxyadenosine + Phosphate  (periplasm)
   Genes: WP_071109428.1 or WP_071110865.1

85. 5'-nucleotidase (AMP), EC 3.1.3.5
   AMP + H2O → Adenosine + Phosphate  (cytosol)
   Genes: WP_043624406.1 or WP_071109378.1 or WP_071110865.1

86. Adenosine kinase, EC 2.7.1.74
   Adenosine + ATP → ADP + AMP + H+  (cytosol)
   Genes: WP_071108653.1 or WP_071109010.1

87. 5'-nucleotidase (AMP), EC 3.1.3.5
   AMP + H2O → Adenosine + Phosphate  (periplasm)
   Genes: WP_071109428.1 or WP_071110865.1

88. 5'-nucleotidase (dGMP), EC 3.1.3.89
   DGMP + H2O → Deoxyguanosine + Phosphate  (periplasm)
   Genes: WP_071109428.1 or WP_071110865.1

89. 5'-nucleotidase (GMP), EC 3.1.3.5
   GMP + H2O → Guanosine + Phosphate  (periplasm)
   Genes: WP_071109428.1 or WP_071110865.1

90. Nucleoside-triphosphatase (GTP), EC 3.6.5.6
   GTP + H2O → GDP + H+ + Phosphate  (cytosol)
   Genes: WP_043625423.1

91. Nucleoside triphosphate pyrophosphorylase (gtp), EC 3.6.1.8
   GTP + H2O → GMP + H+ + Diphosphate  (cytosol)
   Genes: WP_071109356.1

92. 3',5'-cyclic-nucleotide phosphodiesterase, EC 3.1.4.53
   CAMP + H2O → AMP + H+  (cytosol)
   Genes: WP_043628757.1 or WP_071109820.1 or WP_083340910.1

93. Ribonucleoside-diphosphate reductase (ADP), EC 1.17.4.1
   ADP + Reduced thioredoxin → DADP + H2O + Oxidized thioredoxin  (cytosol)
   Genes: WP_043625554.1 or WP_043628244.1 or WP_071110230.1 or (WP_071108852.1 and WP_083340802.1)

94. Deoxyadenylate kinase, EC 2.7.4.3
   ATP + DAMP ⇌ ADP + DADP  (cytosol)
   Genes: WP_071108506.1 or WP_071109010.1

95. Nucleoside-diphosphate kinase (ATP:dADP), EC 2.7.4.6
   ATP + DADP ⇌ ADP + DATP  (cytosol)
   Genes: WP_071108193.1 or WP_071109010.1

96. DATP amine hydrolysis (spontaneous)
   DATP + H+ + H2O → DITP + Ammonium  (cytosol)
   Genes: none (spontaneous)

97. Nucleoside triphosphate pyrophosphorylase (ditp), EC 3.6.1.66
   DITP + H2O → DIMP + H+ + Diphosphate  (cytosol)
   Genes: WP_071109979.1

98. 5'-nucleotidase (dIMP)
   DIMP + H2O → Deoxyinosine + Phosphate  (cytosol)
   Genes: WP_043624406.1

99. Nucleoside triphosphate pyrophosphorylase (datp), EC 3.6.1.19
   DATP + H2O → DAMP + H+ + Diphosphate  (cytosol)
   Genes: WP_071110478.1

100. 5'-nucleotidase (dAMP), EC 3.1.3.89
   DAMP + H2O → Deoxyadenosine + Phosphate  (cytosol)
   Genes: WP_043624406.1 or WP_071109378.1 or WP_071110865.1

101. Ribonucleoside-diphosphate reductase (GDP), EC 1.17.4.1
   GDP + Reduced thioredoxin → DGDP + H2O + Oxidized thioredoxin  (cytosol)
   Genes: WP_043625554.1 or WP_043628244.1 or WP_071110230.1 or (WP_071108852.1 and WP_083340802.1)

102. Deoxyguanylate kinase (dGMP:ATP), EC 2.7.4.8
   ATP + DGMP ⇌ ADP + DGDP  (cytosol)
   Genes: WP_071108912.1 or WP_071109150.1

103. Nucleoside-diphosphate kinase (ATP:dGDP), EC 2.7.4.6
   ATP + DGDP ⇌ ADP + DGTP  (cytosol)
   Genes: WP_071108193.1 or WP_071109010.1

104. Nucleoside triphosphate pyrophosphorylase (dgtp), EC 3.6.1.19
   DGTP + H2O → DGMP + H+ + Diphosphate  (cytosol)
   Genes: WP_071109356.1

105. 5'-nucleotidase (dGMP), EC 3.1.3.89
   DGMP + H2O → Deoxyguanosine + Phosphate  (cytosol)
   Genes: WP_043624406.1 or WP_071109378.1 or WP_071110865.1

106. Nucleoside triphosphate tripolyhydrolase, EC 3.1.5.1
   DGTP + H2O → Deoxyguanosine + Inorganic triphosphate  (cytosol)
   Genes: WP_043626708.1

107. Ribonucleoside-diphosphate reductase (UDP), EC 1.17.4.1
   Reduced thioredoxin + UDP → DUDP + H2O + Oxidized thioredoxin  (cytosol)
   Genes: WP_043625554.1 or WP_043628244.1 or WP_071110230.1 or (WP_071108852.1 and WP_083340802.1)

108. Ribonucleoside triphosphate reductase  ATP, EC 1.17.4.2
   ATP + Reduced thioredoxin → DATP + H2O + Oxidized thioredoxin  (cytosol)
   Genes: WP_071108517.1

109. Ribonucleoside triphosphate reductase  GTP, EC 1.17.4.2
   GTP + Reduced thioredoxin → DGTP + H2O + Oxidized thioredoxin  (cytosol)
   Genes: WP_071108517.1

Genes: WP_071109378.1, WP_071109010.1, WP_071108653.1, WP_071109152.1, WP_043623116.1, WP_071109682.1, WP_071109104.1, WP_052246756.1, WP_043628282.1, WP_071108411.1, WP_071108506.1, WP_071108199.1, WP_071108912.1, WP_071109150.1, WP_043620963.1, WP_043623806.1, WP_052247054.1, WP_071108694.1, WP_071108755.1, WP_071108808.1, WP_071109084.1, WP_071109232.1, WP_071109521.1, WP_071109669.1, WP_071109752.1, WP_071110156.1, WP_071110361.1, WP_071110922.1, WP_083340815.1, WP_083340937.1, WP_083340973.1, WP_083341045.1, WP_071109440.1, WP_071110558.1, WP_043621691.1, WP_071109451.1, WP_071109429.1, WP_071109772.1, WP_043627907.1, WP_071109402.1, WP_071109405.1, WP_071108193.1, WP_052246594.1, WP_071109732.1, WP_043624406.1, WP_071109272.1, WP_071110865.1, WP_071109428.1, WP_043625423.1, WP_071109356.1, WP_071109979.1, WP_083340955.1, WP_071110478.1, WP_043626708.1, WP_043628757.1, WP_071109820.1, WP_083340910.1, WP_043625554.1, WP_043628244.1, WP_071110230.1, WP_071108852.1, WP_083340802.1, WP_071108517.1, WP_043623692.1, WP_071108521.1, WP_043624263.1

Subsystem: Nucleotide Salvage Pathway